Isoleucine, leucine, valine biosynthesis in Salinisphaera LB1

Genome GCF_003177035.1 (Gammaproteobacteria); 11 of 11 orthologous groups present.

- IlvA, Threonine deaminase (COG1171; EC 4.3.1.19): SALB1_RS00645 (WP_109992096.1, 525 aa), SALB1_RS12485 (WP_109994164.1, 314 aa)
- IlvB, Acetolactate synthase large subunit (COG0028; EC 2.2.1.6): SALB1_RS02760 (WP_109992473.1, 592 aa), SALB1_RS03810 (WP_109995255.1, 575 aa), SALB1_RS08045 (WP_109993393.1, 570 aa), SALB1_RS09970 (WP_109993725.1, 577 aa), SALB1_RS10510 (WP_109993826.1, 384 aa), SALB1_RS13105 (WP_109994270.1, 614 aa)
- IlvH, Acetolactate synthase small subunit (COG0440; EC 2.2.1.6): SALB1_RS13110 (WP_222843034.1, 165 aa)
- IlvC, Ketol-acid reductoisomerase (COG0059; EC 1.1.1.86): SALB1_RS13115 (WP_109994271.1, 338 aa)
- IlvD, Dihydroxyacid dehydratase (COG0129; EC 4.2.1.9): SALB1_RS00715 (WP_109992109.1, 570 aa), SALB1_RS12085 (WP_109994099.1, 609 aa), SALB1_RS12655 (WP_109995421.1, 577 aa), SALB1_RS14800 (WP_109994543.1, 616 aa)
- LeuA, Isopropylmalate synthase (COG0119; EC 2.3.3.13): SALB1_RS05475 (WP_109992944.1, 564 aa), SALB1_RS12260 (WP_109994131.1, 307 aa)
- LeuC, 3-isopropylmalate dehydratase large subunit (COG0065; EC 4.2.1.33): SALB1_RS16000 (WP_109994748.1, 469 aa)
- LeuD, 3-isopropylmalate dehydratase small subunit (COG0066; EC 4.2.1.33): SALB1_RS15990 (WP_109994746.1, 214 aa)
- IlvE, Branched-chain amino acid aminotransferase (COG0115; EC 2.6.1.42): SALB1_RS14675 (WP_109994527.1, 366 aa), SALB1_RS15595 (WP_109994676.1, 266 aa)
- AspB, Alanine aminotransferase (COG0436; EC 2.6.1.2): SALB1_RS13040 (WP_109994259.1, 414 aa), SALB1_RS14075 (WP_109994428.1, 402 aa)
- TyrB, Aromatic amino acid transferase (COG1448; EC 2.6.1.57): SALB1_RS08470 (WP_109993460.1, 399 aa)
